Target: Adh1
Organism: Rattus norvegicus (translated from human by orthology)
Identifier: P06757
Protein name: Alcohol dehydrogenase 1

Regulation collected from pathway and interaction resources:
Psip1 activates Adh1 [SPIKE; PMID 15238362]
Signalling regulators without a cited paper, each inhibits Adh1: A6J2E5 [Wang]
Gata2 (Endothelial transcription factor GATA-2) induces transcription of Adh1 [DoRothEA-A, ExTRI, GEREDB, GOA, HTRI, HTRIdb, NTNU.Curated, TRRUST, DoRothEA confidence A; PMID 16153155]
Srebf1 (Sterol regulatory element-binding protein 1) induces transcription of Adh1 [ExTRI, NTNU.Curated; PMID 15123720]
Binding partners, no direction known: Adh1 [HINT, HPRD; PMID 11274460, 15449945, 1896463, 8201622, 9982]